Phospholipid metabolism in Helicobacter fennelliae MRY12-0050

Class: Lipid metabolism. Proteins placed by automatic annotation (unreviewed entries).

Member: acyl phosphate:glycerol-3-phosphate acyltransferase (EC 2.3.1.275). Genes: plsY (HFN_2052, T1CXI6)
  an acyl phosphate + sn-glycerol 3-phosphate = a 1-acyl-sn-glycero-3-phosphate + phosphate [RHEA:34075]
Member: phosphate acyltransferase (EC 2.3.1.274). Genes: plsX (HFN_0138, T1DW08)
  a fatty acyl-[ACP] + phosphate = an acyl phosphate + holo-[ACP] [RHEA:42292]
